Organism: Helicobacter mehlei. Proteins placed by automatic annotation (unreviewed entries).

Sub-pathway: (S)-tetrahydrodipicolinate from L-aspartate
Step 1 of 4: aspartate kinase (EC 2.7.2.4). Genes: FNE76_00140 (A0A553V3A8)
  L-aspartate + ATP = 4-phospho-L-aspartate + ADP [RHEA:23776]
Step 2 of 4: aspartate-semialdehyde dehydrogenase (EC 1.2.1.11). Genes: asd (FNE76_05010, A0A553UUB2)
  L-aspartate 4-semialdehyde + phosphate + NADP(+) = 4-phospho-L-aspartate + NADPH + H(+) [RHEA:24284]
Step 3 of 4: 4-hydroxy-tetrahydrodipicolinate synthase (EC 4.3.3.7). Genes: dapA (FNE76_02765, A0A553V0P2)
  L-aspartate 4-semialdehyde + pyruvate = (2S,4S)-4-hydroxy-2,3,4,5-tetrahydrodipicolinate + H2O + H(+) [RHEA:34171]
Step 4 of 4: 4-hydroxy-tetrahydrodipicolinate reductase (EC 1.17.1.8). Genes: dapB (FNE76_05105, A0A553USJ9)
  (S)-2,3,4,5-tetrahydrodipicolinate + NAD(+) + H2O = (2S,4S)-4-hydroxy-2,3,4,5-tetrahydrodipicolinate + NADH + H(+) [RHEA:35323]
  (S)-2,3,4,5-tetrahydrodipicolinate + NADP(+) + H2O = (2S,4S)-4-hydroxy-2,3,4,5-tetrahydrodipicolinate + NADPH + H(+) [RHEA:35331]

Sub-pathway: LL-2,6-diaminopimelate from (S)-tetrahydrodipicolinate (succinylase route)
Step 3 of 3: succinyl-diaminopimelate desuccinylase (EC 3.5.1.18). Genes: dapE (FNE76_06620, A0A553UMF9)
  N-succinyl-(2S,6S)-2,6-diaminopimelate + H2O = (2S,6S)-2,6-diaminopimelate + succinate [RHEA:22608]

Sub-pathway: DL-2,6-diaminopimelate from LL-2,6-diaminopimelate
Step 1 of 1: diaminopimelate epimerase (EC 5.1.1.7). Genes: dapF (FNE76_06070, A0A553UPF3)
  (2S,6S)-2,6-diaminopimelate = meso-2,6-diaminopimelate [RHEA:15393]

Sub-pathway: L-lysine from DL-2,6-diaminopimelate
Step 1 of 1: diaminopimelate decarboxylase (EC 4.1.1.20). Genes: lysA (FNE76_04095, A0A553UX32)
  meso-2,6-diaminopimelate + H(+) = L-lysine + CO2 [RHEA:15101]

Not placed at a step:
Other members. Genes: FNE76_04710 (A0A553UUW5)

Pathway: L-lysine biosynthesis via DAP pathway (amino-acid biosynthesis) in Helicobacter mehlei.
